Lysine biosynthesis - Neisseria canis
KEGG pathway nci00300
Organism: Neisseria canis (Prokaryotes > Bacteria > Betaproteobacteria > Neisseria)
Projected from a reference pathway through KEGG orthologs, so not all of it need apply to this organism.
Class: Metabolism > Amino acid metabolism

Lysine biosynthesis, succinyl-DAP pathway, aspartate => lysine (module M00016, complete in this genome)
Step 1: L-Aspartate => 4-Phospho-L-aspartate. ATP + L-Aspartate <=> ADP + 4-Phospho-L-aspartate (R00480, EC 2.7.2.4). Catalysed by aspartate kinase: lysC (NCTC10296_01441).
Step 2: 4-Phospho-L-aspartate => L-Aspartate 4-semialdehyde. L-Aspartate 4-semialdehyde + Orthophosphate + NADP+ <=> 4-Phospho-L-aspartate + NADPH + H+ (R02291, EC 1.2.1.11). Catalysed by aspartate-semialdehyde dehydrogenase: asd (NCTC10296_00191).
Step 3: L-Aspartate 4-semialdehyde => (2S,4S)-4-Hydroxy-2,3,4,5-tetrahydrodipicolinate. L-Aspartate 4-semialdehyde + Pyruvate <=> (2S,4S)-4-Hydroxy-2,3,4,5-tetrahydrodipicolinate + H2O (R10147, EC 4.3.3.7). Catalysed by 4-hydroxy-tetrahydrodipicolinate synthase: dapA_1 (NCTC10296_00380), dapA_2 (NCTC10296_02263).
Step 4: (2S,4S)-4-Hydroxy-2,3,4,5-tetrahydrodipicolinate => 2,3,4,5-Tetrahydrodipicolinate. 2,3,4,5-Tetrahydrodipicolinate + NAD+ + H2O <=> (2S,4S)-4-Hydroxy-2,3,4,5-tetrahydrodipicolinate + NADH + H+ (R04198, EC 1.17.1.8). Catalysed by 4-hydroxy-tetrahydrodipicolinate reductase: dapB (NCTC10296_00362). Alternatively: 2,3,4,5-Tetrahydrodipicolinate + NADP+ + H2O <=> (2S,4S)-4-Hydroxy-2,3,4,5-tetrahydrodipicolinate + NADPH + H+ (R04199, EC 1.17.1.8). Catalysed by 4-hydroxy-tetrahydrodipicolinate reductase: dapB.
Step 5: 2,3,4,5-Tetrahydrodipicolinate => N-Succinyl-2-L-amino-6-oxoheptanedioate. Succinyl-CoA + 2,3,4,5-Tetrahydrodipicolinate + H2O <=> CoA + N-Succinyl-2-L-amino-6-oxoheptanedioate (R04365, EC 2.3.1.117). Catalysed by 2,3,4,5-tetrahydropyridine-2,6-dicarboxylate N-succinyltransferase: dapD (NCTC10296_00366).
Step 6: N-Succinyl-2-L-amino-6-oxoheptanedioate <=> N-Succinyl-LL-2,6-diaminoheptanedioate. N-Succinyl-LL-2,6-diaminoheptanedioate + 2-Oxoglutarate <=> N-Succinyl-2-L-amino-6-oxoheptanedioate + L-Glutamate (R04475, EC 2.6.1.17). Catalysed by acetylornithine/N-succinyldiaminopimelate aminotransferase: argD (NCTC10296_02024); N-succinyldiaminopimelate aminotransferase: dapL (NCTC10296_01861).
Step 7: N-Succinyl-LL-2,6-diaminoheptanedioate => LL-2,6-Diaminoheptanedioate. N-Succinyl-LL-2,6-diaminoheptanedioate + H2O <=> Succinate + LL-2,6-Diaminoheptanedioate (R02734, EC 3.5.1.18). Catalysed by succinyl-diaminopimelate desuccinylase: dapE (NCTC10296_02060).
Step 8: LL-2,6-Diaminoheptanedioate <=> meso-2,6-Diaminoheptanedioate (R02735, EC 5.1.1.7). Catalysed by diaminopimelate epimerase: dapF (NCTC10296_01457).
Step 9: meso-2,6-Diaminoheptanedioate => L-Lysine. meso-2,6-Diaminoheptanedioate <=> L-Lysine + CO2 (R00451, EC 4.1.1.20). Catalysed by diaminopimelate decarboxylase: lysA (NCTC10296_00580).

Further reactions
  meso-2,6-Diaminoheptanedioate => UDP-N-acetylmuramoyl-L-alanyl-gamma-D-glutamyl-meso-2,6-diaminopimelate. ATP + UDP-N-acetylmuramoyl-L-alanyl-D-glutamate + meso-2,6-Diaminoheptanedioate <=> ADP + Orthophosphate + UDP-N-acetylmuramoyl-L-alanyl-gamma-D-glutamyl-meso-2,6-diaminopimelate (R02788, EC 6.3.2.13). Catalysed by UDP-N-acetylmuramoyl-L-alanyl-D-glutamate--2,6-diaminopimelate ligase: murE (NCTC10296_00551).
  UDP-N-acetylmuramoyl-L-alanyl-gamma-D-glutamyl-meso-2,6-diaminopimelate => UDP-N-acetylmuramoyl-L-alanyl-D-glutamyl-6-carboxy-L-lysyl-D-alanyl-D-alanine. ATP + UDP-N-acetylmuramoyl-L-alanyl-gamma-D-glutamyl-meso-2,6-diaminopimelate + D-Alanyl-D-alanine <=> ADP + Orthophosphate + UDP-N-acetylmuramoyl-L-alanyl-D-glutamyl-6-carboxy-L-lysyl-D-alanyl-D-alanine (R04617, EC 6.3.2.10). Catalysed by UDP-N-acetylmuramoyl-tripeptide--D-alanyl-D-alanine ligase: murF (NCTC10296_00547).
  L-Homoserine <=> L-Aspartate 4-semialdehyde. L-Homoserine + NAD+ <=> L-Aspartate 4-semialdehyde + NADH + H+ (R01773, EC 1.1.1.3). Catalysed by homoserine dehydrogenase: hom (NCTC10296_01237).
  L-Homoserine <=> L-Aspartate 4-semialdehyde. L-Homoserine + NADP+ <=> L-Aspartate 4-semialdehyde + NADPH + H+ (R01775, EC 1.1.1.3). Catalysed by homoserine dehydrogenase: hom.

Modules complete in this genome
  Lysine biosynthesis, succinyl-DAP pathway, aspartate => lysine (M00016)
